One subsystem of Roseitalea-porphyridii (paromita98/RECONSTRUCTION-OF-GENOME-SCALE-METABOLIC-MODEL), a genome-scale metabolic model of Roseitalea porphyridii: 63 reactions and 13 genes.

- H+ + NADH + (2E)-Dodecenoyl-[acp] => NAD + Dodecanoyl-ACP in the cytosol. Dodecanoyl-[acyl-carrier protein]:malonyl-CoA C-acyltransferase(decarboxylating, oxoacyl- and enoyl-reducing) (EC 1.3.1.9), encoded by NZ_CP036532_1_441983_443503 or NZ_CP036532_1_682438_681659 or NZ_CP036532_1_918124_916592 or NZ_CP036532_1_989057_988296.
- H+ + Dodecanoyl-ACP + Malonyl-acyl-carrierprotein- => CO2 + 3-oxotetradecanoyl-acp + ACP in the cytosol. dodecanoyl-[acyl-carrier-protein]:malonyl-[acyl-carrier-protein] C-acyltransferase (decarboxylating) (EC 2.3.1.179, 2.3.1.41), encoded by NZ_CP036532_1_1339208_1340461 or NZ_CP036532_1_139637_140842 or NZ_CP036532_1_1434014_1434982 or NZ_CP036532_1_2526525_2527781 or NZ_CP036532_1_441983_443503 or NZ_CP036532_1_683691_682477 or NZ_CP036532_1_918124_916592.
- NADP + HMA <=> H+ + NADPH + 3-oxotetradecanoyl-acp in the cytosol. (3R)-3-Hydroxytetradecanoyl-[acyl-carrier-protein]:NADP+ oxidoreductase (EC 1.1.1.100), encoded by NZ_CP036532_1_1338063_1338797 or NZ_CP036532_1_441983_443503 or NZ_CP036532_1_918124_916592.
- H2O + Dodecanoyl-ACP => H+ + ACP + ddca in the cytosol. Dodecanoyl-[acyl-carrier-protein] hydrolase (EC 3.1.2.21), encoded by NZ_CP036532_1_2256514_2254118 or NZ_CP036532_1_2466249_2468465.
- (R)-3-Hydroxybutanoyl-[acyl-carrier protein] => H2O + But-2-enoyl-[acyl-carrier protein] in the cytosol. (3R)-3-Hydroxybutanoyl-[acyl-carrier-protein] hydro-lyase (EC 4.2.1.59, 4.2.1.58, 4.2.1.60, 4.2.1.61), encoded by NZ_CP036532_1_684224_683724.
- H+ + NADH + But-2-enoyl-[acyl-carrier protein] => NAD + Butyryl-ACP in the cytosol. Butyryl-[acyl-carrier protein]:malonyl-CoA C-acyltransferase(decarboxylating, oxoacyl- and enoyl-reducing) (EC 1.3.1.9), encoded by NZ_CP036532_1_441983_443503 or NZ_CP036532_1_682438_681659 or NZ_CP036532_1_918124_916592 or NZ_CP036532_1_989057_988296.
- H+ + Butyryl-ACP + Malonyl-acyl-carrierprotein- => CO2 + 3-Oxohexanoyl-[acp] + ACP in the cytosol. butyryl-[acyl-carrier protein]:malonyl-[acyl-carrier-protein] C-acyltransferase (decarboxylating) (EC 2.3.1.179, 2.3.1.41), encoded by NZ_CP036532_1_1339208_1340461 or NZ_CP036532_1_139637_140842 or NZ_CP036532_1_1434014_1434982 or NZ_CP036532_1_2526525_2527781 or NZ_CP036532_1_441983_443503 or NZ_CP036532_1_683691_682477 or NZ_CP036532_1_918124_916592.
- NADP + D-3-Hydroxyhexanoyl-[acp] <=> H+ + NADPH + 3-Oxohexanoyl-[acp] in the cytosol. (3R)-3-Hydroxyhexanoyl-[acyl-carrier-protein]:NADP+ oxidoreductase (EC 1.1.1.100), encoded by NZ_CP036532_1_1338063_1338797 or NZ_CP036532_1_441983_443503 or NZ_CP036532_1_918124_916592.
- (R)-3-Hydroxyacyl-[acyl-carrier protein] <=> H2O + But-2-enoyl-[acyl-carrier protein] in the cytosol. 3-hydroxyacyl-[acyl-carrier-protein] dehydratase (n-C4:0) (EC 4.2.1.59, 4.2.1.58, 4.2.1.60, 4.2.1.61), encoded by NZ_CP036532_1_684224_683724.
- D-3-Hydroxyhexanoyl-[acp] <=> H2O + (2E)-Hexenoyl-[acp] in the cytosol. (3R)-3-Hydroxybutanoyl-[acyl-carrier-protein] hydro-lyase (EC 4.2.1.59, 4.2.1.58, 4.2.1.60, 4.2.1.61), encoded by NZ_CP036532_1_441983_443503 or NZ_CP036532_1_684224_683724 or NZ_CP036532_1_918124_916592.
- H+ + NADH + (2E)-Hexenoyl-[acp] => NAD + Hexanoyl-ACP in the cytosol. Hexanoyl-[acyl-carrier protein]:malonyl-CoA C-acyltransferase(decarboxylating, oxoacyl- and enoyl-reducing) (EC 1.3.1.9), encoded by NZ_CP036532_1_441983_443503 or NZ_CP036532_1_682438_681659 or NZ_CP036532_1_918124_916592 or NZ_CP036532_1_989057_988296.
- H+ + Hexanoyl-ACP + Malonyl-acyl-carrierprotein- => CO2 + 3-oxooctanoyl-acp + ACP in the cytosol. hexanoyl-[acyl-carrier protein]:malonyl-[acyl-carrier-protein] C-acyltransferase (decarboxylating) (EC 2.3.1.179, 2.3.1.41), encoded by NZ_CP036532_1_1339208_1340461 or NZ_CP036532_1_139637_140842 or NZ_CP036532_1_1434014_1434982 or NZ_CP036532_1_2526525_2527781 or NZ_CP036532_1_441983_443503 or NZ_CP036532_1_683691_682477 or NZ_CP036532_1_918124_916592.
- NADP + (R)-3-Hydroxyoctanoyl-[acyl-carrier protein] <=> H+ + NADPH + 3-oxooctanoyl-acp in the cytosol. (3R)-3-Hydroxyoctanoyl-[acyl-carrier-protein]:NADP+ oxidoreductase (EC 1.1.1.100), encoded by NZ_CP036532_1_1338063_1338797 or NZ_CP036532_1_441983_443503 or NZ_CP036532_1_918124_916592.
- R-3-hydroxypalmitoyl-acyl-carrierprotein- <=> H2O + (2E)-Hexadecenoyl-[acp] in the cytosol. (3R)-3-Hydroxypalmitoyl-[acyl-carrier-protein] hydro-lyase (EC 4.2.1.59, 4.2.1.58, 4.2.1.60, 4.2.1.61), encoded by NZ_CP036532_1_441983_443503 or NZ_CP036532_1_684224_683724 or NZ_CP036532_1_918124_916592.
- H+ + NADH + (2E)-Hexadecenoyl-[acp] => NAD + hexadecanoyl-acp in the cytosol. Hexadecanoyl-[acyl-carrier protein]:malonyl-CoA C-acyltransferase(decarboxylating, oxoacyl- and enoyl-reducing) (EC 1.3.1.9), encoded by NZ_CP036532_1_441983_443503 or NZ_CP036532_1_682438_681659 or NZ_CP036532_1_918124_916592 or NZ_CP036532_1_989057_988296.
- H+ + NADH + (2E)-Hexadecenoyl-[acp] => NAD + Palmitoyl-ACP in the cytosol. trans hexadecenoyl-[acp] reductase (EC 1.3.1.9), encoded by NZ_CP036532_1_682438_681659 or NZ_CP036532_1_989057_988296.
- H+ + Malonyl-acyl-carrierprotein- + Palmitoyl-ACP => CO2 + ACP + 3-Oxooctadecanoyl-[acyl-carrier protein] in the cytosol. 3-oxoacyl-[acyl-carrier-protein] synthase (n-C18:0) (EC 2.3.1.179, 2.3.1.41), encoded by NZ_CP036532_1_1339208_1340461 or NZ_CP036532_1_139637_140842 or NZ_CP036532_1_2526525_2527781 or NZ_CP036532_1_683691_682477.
- H+ + NADPH + 3-Oxooctadecanoyl-[acyl-carrier protein] <=> NADP + R-3-Hydroxyoctadecanoyl-acyl-carrierprotein- in the cytosol. 3-oxoacyl-[acyl-carrier-protein] reductase (n-C18:0) (EC 1.1.1.100), encoded by NZ_CP036532_1_1338063_1338797.
- R-3-Hydroxyoctadecanoyl-acyl-carrierprotein- => H2O + trans-octadec-2-enoyl-[acyl-carrier protein] in the cytosol. 3-hydroxyacyl-[acyl-carrier-protein] dehydratase (n-C18:0) (EC 4.2.1.59, 4.2.1.58, 4.2.1.60, 4.2.1.61), encoded by NZ_CP036532_1_684224_683724.
- (R)-3-Hydroxyoctanoyl-[acyl-carrier protein] => H2O + (2E)-Octenoyl-[acp] in the cytosol. (3R)-3-Hydroxybutanoyl-[acyl-carrier-protein] hydro-lyase (EC 4.2.1.59, 4.2.1.58, 4.2.1.60, 4.2.1.61), encoded by NZ_CP036532_1_441983_443503 or NZ_CP036532_1_684224_683724 or NZ_CP036532_1_918124_916592.
- H+ + NADH + (2E)-Octenoyl-[acp] => NAD + Octanoyl-ACP in the cytosol. Octanoyl-[acyl-carrier protein]:malonyl-CoA C-acyltransferase(decarboxylating, oxoacyl- and enoyl-reducing) (EC 1.3.1.9), encoded by NZ_CP036532_1_441983_443503 or NZ_CP036532_1_682438_681659 or NZ_CP036532_1_918124_916592 or NZ_CP036532_1_989057_988296.
- H+ + Octanoyl-ACP + Malonyl-acyl-carrierprotein- => CO2 + 3-oxodecanoyl-acp + ACP in the cytosol. Octanoyl-[acyl-carrier protein]:malonyl-[acyl-carrier-protein] C-acyltransferase (decarboxylating) (EC 2.3.1.179, 2.3.1.41), encoded by NZ_CP036532_1_1339208_1340461 or NZ_CP036532_1_139637_140842 or NZ_CP036532_1_1434014_1434982 or NZ_CP036532_1_2526525_2527781 or NZ_CP036532_1_441983_443503 or NZ_CP036532_1_683691_682477 or NZ_CP036532_1_918124_916592.
- H+ + NADPH + 3-oxodecanoyl-acp => NADP + (R)-3-Hydroxydecanoyl-[acyl-carrier protein] in the cytosol. (3R)-3-Hydroxydecanoyl-[acyl-carrier-protein]:NADP+ oxidoreductase (EC 1.1.1.100), encoded by NZ_CP036532_1_1338063_1338797 or NZ_CP036532_1_441983_443503 or NZ_CP036532_1_918124_916592.
- (R)-3-Hydroxydecanoyl-[acyl-carrier protein] <=> H2O + (2E)-Decenoyl-[acp] in the cytosol. (3R)-3-Hydroxybutanoyl-[acyl-carrier-protein] hydro-lyase (EC 4.2.1.59, 4.2.1.58, 4.2.1.60, 4.2.1.61), encoded by NZ_CP036532_1_441983_443503 or NZ_CP036532_1_684224_683724 or NZ_CP036532_1_918124_916592.
- H+ + NADH + (2E)-Decenoyl-[acp] => NAD + Decanoyl-ACP in the cytosol. Decanoyl-[acyl-carrier protein]:malonyl-CoA C-acyltransferase(decarboxylating, oxoacyl- and enoyl-reducing) (EC 1.3.1.9), encoded by NZ_CP036532_1_441983_443503 or NZ_CP036532_1_682438_681659 or NZ_CP036532_1_918124_916592 or NZ_CP036532_1_989057_988296.
- H+ + Decanoyl-ACP + Malonyl-acyl-carrierprotein- => CO2 + 3-oxododecanoyl-acp + ACP in the cytosol. Decanoyl-[acyl-carrier protein]:malonyl-[acyl-carrier-protein] C-acyltransferase (decarboxylating) (EC 2.3.1.179, 2.3.1.41), encoded by NZ_CP036532_1_1339208_1340461 or NZ_CP036532_1_139637_140842 or NZ_CP036532_1_1434014_1434982 or NZ_CP036532_1_2526525_2527781 or NZ_CP036532_1_441983_443503 or NZ_CP036532_1_683691_682477 or NZ_CP036532_1_918124_916592.
- NADP + D-3-Hydroxydodecanoyl-[acp] <=> H+ + NADPH + 3-oxododecanoyl-acp in the cytosol. (3R)-3-Hydroxydodecanoyl-[acyl-carrier-protein]:NADP+ oxidoreductase (EC 1.1.1.100), encoded by NZ_CP036532_1_1338063_1338797 or NZ_CP036532_1_441983_443503 or NZ_CP036532_1_918124_916592.
- H2O + Decanoyl-ACP => H+ + ACP + Decanoate in the cytosol. fatty-acyl-ACP hydrolase (EC 3.1.2.14), no gene assigned.
- H2O + Octanoyl-ACP => H+ + ACP + octanoate in the cytosol. fatty-acyl-ACP hydrolase (EC 3.1.2.14), no gene assigned.
- HMA <=> H2O + (2E)-Tetradecenoyl-[acp] in the cytosol. (3R)-3-Hydroxypalmitoyl-[acyl-carrier-protein] hydro-lyase (EC 4.2.1.59, 4.2.1.58, 4.2.1.60, 4.2.1.61), encoded by NZ_CP036532_1_441983_443503 or NZ_CP036532_1_684224_683724 or NZ_CP036532_1_918124_916592.
- H+ + NADH + (2E)-Tetradecenoyl-[acp] => NAD + Myristoyl-ACP in the cytosol. Tetradecanoyl-[acyl-carrier protein]:malonyl-CoA C-acyltransferase(decarboxylating, oxoacyl- and enoyl-reducing) (EC 1.3.1.9), encoded by NZ_CP036532_1_441983_443503 or NZ_CP036532_1_682438_681659 or NZ_CP036532_1_918124_916592 or NZ_CP036532_1_989057_988296.
- H+ + Myristoyl-ACP + Malonyl-acyl-carrierprotein- => CO2 + 3-oxohexadecanoyl-acp + ACP in the cytosol. Tetradecanoyl-[acyl-carrier protein]:malonyl-[acyl-carrier-protein] C-acyltransferase (decarboxylating) (EC 2.3.1.179, 2.3.1.41), encoded by NZ_CP036532_1_1339208_1340461 or NZ_CP036532_1_139637_140842 or NZ_CP036532_1_1434014_1434982 or NZ_CP036532_1_2526525_2527781 or NZ_CP036532_1_441983_443503 or NZ_CP036532_1_683691_682477 or NZ_CP036532_1_918124_916592.
- NADP + R-3-hydroxypalmitoyl-acyl-carrierprotein- <=> H+ + NADPH + 3-oxohexadecanoyl-acp in the cytosol. (3R)-3-Hydroxypalmitoyl-[acyl-carrier-protein]:NADP+ oxidoreductase (EC 1.1.1.100), encoded by NZ_CP036532_1_1338063_1338797 or NZ_CP036532_1_441983_443503 or NZ_CP036532_1_918124_916592.
- H2O + Myristoyl-ACP => H+ + ACP + Myristic acid in the cytosol. fatty-acyl-ACP hydrolase (EC 3.1.2.14), no gene assigned.
- NADP + (R)-3-Hydroxybutanoyl-[acyl-carrier protein] <=> H+ + NADPH + Acetoacetyl-ACP in the cytosol. (3R)-3-Hydroxybutanoyl-[acyl-carrier protein]:NADP+ oxidoreductase (EC 1.1.1.100), encoded by NZ_CP036532_1_1338063_1338797 or NZ_CP036532_1_441983_443503 or NZ_CP036532_1_918124_916592.
- H+ + NADH + trans-2,3-Dehydroacyl-[acyl-carrier protein] => NAD + Acyl-[acyl-carrier protein] in the cytosol. acyl-[acyl-carrier-protein]:NAD+ oxidoreductase (EC 1.3.1.9), encoded by NZ_CP036532_1_682438_681659 or NZ_CP036532_1_989057_988296.
- R-3-hydroxypalmitoyl-acyl-carrierprotein- <=> H2O + 2-Hexadecenoyl-[acyl-carrier protein] in the cytosol. (3R)-3-Hydroxypalmitoyl-[acyl-carrier protein] hydro-lyase (EC 4.2.1.59, 4.2.1.58, 4.2.1.60, 4.2.1.61), encoded by NZ_CP036532_1_684224_683724.
- H+ + NADH + (2E)-Octadecenoyl-[acp] => NAD + Stearoyl-[acyl-carrier protein] in the cytosol. rxn07579 (EC 1.3.1.9), encoded by NZ_CP036532_1_682438_681659 or NZ_CP036532_1_989057_988296.
- H2O + Stearoyl-[acyl-carrier protein] => H+ + ACP + ocdca in the cytosol. RXN-9548 (EC 3.1.2.14), no gene assigned.
- H+ + Malonyl-acyl-carrierprotein- + cis-dec-3-enoyl-[acyl-carrier protein] => CO2 + ACP + 3-oxo-cis-dodec-5-enoyl-[acyl-carrier protein] in the cytosol. 3-oxoacyl-[acyl-carrier-protein] synthase (n-C12:1) (EC 2.3.1.179, 2.3.1.41), encoded by NZ_CP036532_1_1339208_1340461 or NZ_CP036532_1_139637_140842 or NZ_CP036532_1_2526525_2527781 or NZ_CP036532_1_683691_682477.
- H+ + NADPH + 3-oxo-cis-dodec-5-enoyl-[acyl-carrier protein] <=> NADP + (R)-3-hydroxy-cis-dodec-5-enoyl-[acyl-carrier protein] in the cytosol. 3-oxoacyl-[acyl-carrier-protein] reductase (n-C12:1) (EC 1.1.1.100), encoded by NZ_CP036532_1_1338063_1338797.
- (R)-3-hydroxy-cis-dodec-5-enoyl-[acyl-carrier protein] => H2O + trans-3-cis-5-dodecenoyl-[acyl-carrier protein] in the cytosol. 3-hydroxyacyl-[acyl-carrier-protein] dehydratase (n-C12:1) (EC 4.2.1.59, 4.2.1.58, 4.2.1.60, 4.2.1.61), encoded by NZ_CP036532_1_684224_683724.
- H+ + NADH + trans-3-cis-5-dodecenoyl-[acyl-carrier protein] <=> NAD + cis-dodec-5-enoyl-[acyl-carrier protein] in the cytosol. enoyl-[acyl-carrier-protein] reductase (NADH) (n-C12:1) (EC 1.3.1.9), encoded by NZ_CP036532_1_682438_681659 or NZ_CP036532_1_989057_988296.
- H+ + Malonyl-acyl-carrierprotein- + cis-dodec-5-enoyl-[acyl-carrier protein] => CO2 + ACP + 3-oxo-cis-myristol-7-eoyl-[acyl-carrier protein] in the cytosol. 3-oxoacyl-[acyl-carrier-protein] synthase (n-C14:1) (EC 2.3.1.179, 2.3.1.41), encoded by NZ_CP036532_1_1339208_1340461 or NZ_CP036532_1_139637_140842 or NZ_CP036532_1_2526525_2527781 or NZ_CP036532_1_683691_682477.
- H+ + NADPH + 3-oxo-cis-myristol-7-eoyl-[acyl-carrier protein] <=> NADP + (R)-3-hydroxy-cis-myristol-7-eoyl-[acyl-carrier protein] in the cytosol. 3-oxoacyl-[acyl-carrier-protein] reductase (n-C14:1) (EC 1.1.1.100), encoded by NZ_CP036532_1_1338063_1338797.
- (R)-3-hydroxy-cis-myristol-7-eoyl-[acyl-carrier protein] => H2O + trans-3-cis-7-myristoleoyl-[acyl-carrier protein] in the cytosol. 3-hydroxyacyl-[acyl-carrier-protein] dehydratase (n-C14:1) (EC 4.2.1.59, 4.2.1.58, 4.2.1.60, 4.2.1.61), encoded by NZ_CP036532_1_684224_683724.
- H+ + NADH + trans-3-cis-7-myristoleoyl-[acyl-carrier protein] <=> NAD + Tetradecenoyl-ACP in the cytosol. enoyl-[acyl-carrier-protein] reductase (NADH) (n-C14:1) (EC 1.3.1.9), encoded by NZ_CP036532_1_682438_681659 or NZ_CP036532_1_989057_988296.
- H+ + Malonyl-acyl-carrierprotein- + Tetradecenoyl-ACP => CO2 + ACP + 3-oxo-cis-palm-9-eoyl-[acyl-carrier protein] in the cytosol. 3-oxoacyl-[acyl-carrier-protein] synthase (n-C16:1) (EC 2.3.1.179, 2.3.1.41), encoded by NZ_CP036532_1_1339208_1340461 or NZ_CP036532_1_139637_140842 or NZ_CP036532_1_2526525_2527781 or NZ_CP036532_1_683691_682477.
- H+ + NADPH + 3-oxo-cis-palm-9-eoyl-[acyl-carrier protein] <=> NADP + (R)-3-hydroxy-cis-palm-9-eoyl-[acyl-carrier protein] in the cytosol. 3-oxoacyl-[acyl-carrier-protein] reductase (n-C16:1) (EC 1.1.1.100), encoded by NZ_CP036532_1_1338063_1338797.
- (R)-3-hydroxy-cis-palm-9-eoyl-[acyl-carrier protein] => H2O + trans-3-cis-9-palmitoleoyl-[acyl-carrier protein] in the cytosol. 3-hydroxyacyl-[acyl-carrier-protein] dehydratase (n-C16:1) (EC 4.2.1.59, 4.2.1.58, 4.2.1.60, 4.2.1.61), encoded by NZ_CP036532_1_684224_683724.
- H+ + NADH + trans-3-cis-9-palmitoleoyl-[acyl-carrier protein] <=> NAD + Hexadecenoyl-ACP in the cytosol. enoyl-[acyl-carrier-protein] reductase (NADH) (n-C16:1) (EC 1.3.1.9), encoded by NZ_CP036532_1_682438_681659 or NZ_CP036532_1_989057_988296.
- H+ + Malonyl-acyl-carrierprotein- + Hexadecenoyl-ACP => CO2 + ACP + 3-oxo-cis-vacc-11-enoyl-[acyl-carrier protein] in the cytosol. 3-oxoacyl-[acyl-carrier-protein] synthase (n-C18:1) (EC 2.3.1.179, 2.3.1.41), encoded by NZ_CP036532_1_1339208_1340461 or NZ_CP036532_1_139637_140842 or NZ_CP036532_1_2526525_2527781 or NZ_CP036532_1_683691_682477.
- H+ + NADPH + 3-oxo-cis-vacc-11-enoyl-[acyl-carrier protein] <=> NADP + (R)-3-hydroxy-cis-vacc-11-enoyl-[acyl-carrier protein] in the cytosol. 3-oxoacyl-[acyl-carrier-protein] reductase (n-C18:1) (EC 1.1.1.100), encoded by NZ_CP036532_1_1338063_1338797.
- (R)-3-hydroxy-cis-vacc-11-enoyl-[acyl-carrier protein] => H2O + trans-3-cis-11-vacceoyl-[acyl-carrier protein] in the cytosol. 3-hydroxyacyl-[acyl-carrier-protein] dehydratase (n-C18:1) (EC 4.2.1.59, 4.2.1.58, 4.2.1.60, 4.2.1.61), encoded by NZ_CP036532_1_684224_683724.
- H+ + NADH + trans-3-cis-11-vacceoyl-[acyl-carrier protein] <=> NAD + Octadecenoyl-ACP in the cytosol. enoyl-[acyl-carrier-protein] reductase (NADH) (n-C18:1) (EC 1.3.1.9), encoded by NZ_CP036532_1_682438_681659 or NZ_CP036532_1_989057_988296.
- H2O + Octadecanoyl-ACP => H+ + ACP + ocdca in the cytosol. fatty-acyl-ACP hydrolase (EC 3.1.2.14), no gene assigned.
- 12 H+ + 8 NADPH + 4 Malonyl-acyl-carrierprotein- + Iso-C6:0 ACP => 4 H2O + 4 CO2 + 8 NADP + 4 ACP + Iso-C14:0 ACP in the cytosol. b-ketoacyl synthetase (Iso-C14:0) (EC 2.3.1.179, 2.3.1.41), encoded by NZ_CP036532_1_1339208_1340461 or NZ_CP036532_1_139637_140842 or NZ_CP036532_1_2526525_2527781 or NZ_CP036532_1_683691_682477.
- 12 H+ + 8 NADPH + 4 Malonyl-acyl-carrierprotein- + Iso-C7:0 ACP => 4 H2O + 4 CO2 + 8 NADP + 4 ACP + iso-C15:0 ACP in the cytosol. b-ketoacyl synthetase (Iso-C15:0) (EC 2.3.1.179, 2.3.1.41), encoded by NZ_CP036532_1_1339208_1340461 or NZ_CP036532_1_139637_140842 or NZ_CP036532_1_2526525_2527781 or NZ_CP036532_1_683691_682477.
- 15 H+ + 10 NADPH + 5 Malonyl-acyl-carrierprotein- + Fatty Acid (n-C5:0 ACP) => 5 H2O + 5 CO2 + 10 NADP + 5 ACP + pentadecanoyl-ACP (n-C15:0ACP) in the cytosol. b-ketoacyl synthetase (C15:0) (EC 2.3.1.179, 2.3.1.41), encoded by NZ_CP036532_1_1339208_1340461 or NZ_CP036532_1_139637_140842 or NZ_CP036532_1_2526525_2527781 or NZ_CP036532_1_683691_682477.
- 15 H+ + 10 NADPH + 5 Malonyl-acyl-carrierprotein- + Iso-C6:0 ACP => 5 H2O + 5 CO2 + 10 NADP + 5 ACP + Iso-C16:0 ACP in the cytosol. b-ketoacyl synthetase (Iso-C16:0) (EC 2.3.1.179, 2.3.1.41), encoded by NZ_CP036532_1_1339208_1340461 or NZ_CP036532_1_139637_140842 or NZ_CP036532_1_2526525_2527781 or NZ_CP036532_1_683691_682477.
- 18 H+ + 12 NADPH + 6 Malonyl-acyl-carrierprotein- + Fatty Acid (n-C5:0 ACP) => 6 H2O + 6 CO2 + 12 NADP + 6 ACP + heptadecanoyl-ACP (n-C17:0ACP) in the cytosol. b-ketoacyl synthetase (C17:0) (EC 2.3.1.179, 2.3.1.41), encoded by NZ_CP036532_1_1339208_1340461 or NZ_CP036532_1_139637_140842 or NZ_CP036532_1_2526525_2527781 or NZ_CP036532_1_683691_682477.
- H+ + Malonyl-acyl-carrierprotein- => CO2 + Acetyl-ACP in the cytosol. MALONYL-ACPDECARBOX-RXN (EC 2.3.1.179, 2.3.1.41), encoded by NZ_CP036532_1_1339208_1340461 or NZ_CP036532_1_139637_140842 or NZ_CP036532_1_2526525_2527781 or NZ_CP036532_1_683691_682477.
- H+ + Malonyl-acyl-carrierprotein- + Acetyl-ACP => CO2 + Acetoacetyl-ACP + ACP in the cytosol. Acyl-[acyl-carrier-protein]:malonyl-[acyl-carrier-protein] C-acyltransferase (decarboxylating) (EC 2.3.1.179, 2.3.1.41), encoded by NZ_CP036532_1_1339208_1340461 or NZ_CP036532_1_139637_140842 or NZ_CP036532_1_1434014_1434982 or NZ_CP036532_1_2526525_2527781 or NZ_CP036532_1_441983_443503 or NZ_CP036532_1_683691_682477 or NZ_CP036532_1_918124_916592.

Genes: NZ_CP036532_1_441983_443503, NZ_CP036532_1_682438_681659, NZ_CP036532_1_918124_916592, NZ_CP036532_1_989057_988296, NZ_CP036532_1_684224_683724, NZ_CP036532_1_1338063_1338797, NZ_CP036532_1_1339208_1340461, NZ_CP036532_1_139637_140842, NZ_CP036532_1_1434014_1434982, NZ_CP036532_1_2526525_2527781, NZ_CP036532_1_683691_682477, NZ_CP036532_1_2256514_2254118, NZ_CP036532_1_2466249_2468465

Subsystem: palmitoleate biosynthesis I (from (5Z)-dodec-5-enoate)